Phosphotransferase system (PTS) - Tsukamurella pulmonis
KEGG pathway tpul02060
Organism: Tsukamurella pulmonis (Prokaryotes > Bacteria > Actinomycetota > Tsukamurella)
The steps and any description are KEGG's general ones. This genome's genes are matched to them by orthology.
Class: Environmental Information Processing > Membrane transport

[Interactions and regulation (reference wiring, genes placed by orthology)]
ptsI activates TPB0596_02660 [ptsH] by phosphorylation.
TPB0596_02660 [ptsH] activates nagE and TPB0596_07970 [nagE] by phosphorylation.
nagE is linked to D-Glucose 6-phosphate (relation type not given).
TPB0596_07970 [nagE] is linked to N-Acetyl-D-glucosamine 6-phosphate (relation type not given).
nagE is linked to Maltose 6'-phosphate/D-Glucose 6-phosphate (relation type not given).
nagE is linked to Arbutin 6-phosphate/Salicin 6-phosphate/6-Phospho-beta-D-glucosyl-(1,4)-D-glucose (relation type not given).
nagE is linked to N-Acetylmuramic acid 6-phosphate (relation type not given).
nagE is linked to alpha,alpha'-Trehalose 6-phosphate (relation type not given).
TPB0596_02660 [ptsH] activates TPB0596_02650 [fruA] by phosphorylation.
D-Glucose is linked to nagE (relation type not given).
TPB0596_02640 [fruK] is linked to beta-D-Fructose 1,6-bisphosphate (relation type not given).
N-Acetyl-D-glucosamine is linked to TPB0596_07970 [nagE] (relation type not given).
Maltose/D-Glucose is linked to nagE (relation type not given).
Arbutin/Salicin/Cellobiose is linked to nagE (relation type not given).
alpha,alpha-Trehalose is linked to nagE (relation type not given).
N-Acetylmuramate is linked to nagE (relation type not given).

[Genes]
ptsI (TPB0596_02620): phosphoenolpyruvate-protein phosphotransferase [K08483; EC 2.7.3.9]
TPB0596_02660: phosphocarrier protein HPr [K02784]
nagE (TPB0596_07990): PTS glucose transporter subunit IIA [K02777; EC 2.7.1.-]
TPB0596_07970: hypothetical protein [K02804; EC 2.7.1.193]
TPB0596_02650: PTS lactose transporter subunit IIC [K02770; EC 2.7.1.202]
TPB0596_02640: 1-phosphofructokinase [K00882; EC 2.7.1.56]
